# Oxidative phosphorylation - Nocardioides renjunii
KEGG pathway nrn00190
Organism: Nocardioides renjunii (Prokaryotes > Bacteria > Actinomycetota > Nocardioides)
Genes are placed on KEGG's reference pathway by orthology. The organism may not use every step.
Only part of this genome's gene assignments is listed here.
Class: Metabolism > Energy metabolism

[Reactions]
Succinate + Quinone => Fumarate + Hydroquinone. Quinone + Succinate <=> Hydroquinone + Fumarate (R02164, EC 1.3.5.1). Catalysed by succinate dehydrogenase flavoprotein subunit: SHK17_04885, SHK17_04900; succinate dehydrogenase cytochrome b subunit: SHK17_04890.
Ubiquinone + NADH + H+ => Ubiquinol + NAD+. Ubiquinone + NADH + H+ + 4 H+ <=> Ubiquinol + NAD+ + 4 H+ (R11945, EC 7.1.1.2). Catalysed by NADH-quinone oxidoreductase subunit E: nuoE (SHK17_02840); NADH-quinone oxidoreductase subunit F: nuoF (SHK17_02845); NADH-quinone oxidoreductase subunit G: SHK17_02850; NADH-quinone oxidoreductase subunit H: nuoH (SHK17_02855); NADH-quinone oxidoreductase subunit I: nuoI (SHK17_02860); NADH-quinone oxidoreductase subunit K: nuoK (SHK17_02870); NADH-quinone oxidoreductase subunit L: nuoL (SHK17_02875); NADH-quinone oxidoreductase subunit N: nuoN (SHK17_02885).

[Other genes on the map]
cydB (SHK17_08625): cytochrome bd ubiquinol oxidase subunit II [K00426; EC 7.1.1.7]
atpB (SHK17_06750): F-type H+-transporting ATPase subunit a [K02108]
SHK17_06760: F0F1 ATP synthase subunit B [K02109]
atpE (SHK17_06755): F-type H+-transporting ATPase subunit c [K02110]
atpA (SHK17_06770): F-type H+/Na+-transporting ATPase subunit alpha [K02111; EC 7.1.2.2, 7.2.2.1]
atpD (SHK17_06780): F-type H+/Na+-transporting ATPase subunit beta [K02112; EC 7.1.2.2, 7.2.2.1]
SHK17_06775: F0F1 ATP synthase subunit gamma [K02115]
ctaD (SHK17_13500): cytochrome c oxidase subunit I [K02274; EC 7.1.1.9]
coxB (SHK17_13505): cytochrome c oxidase subunit II [K02275; EC 7.1.1.9]
ppk2 (SHK17_14365): polyphosphate kinase [K22468; EC 2.7.4.34]

[Modules complete in this genome]
NADH:quinone oxidoreductase, prokaryotes (M00144)
Cytochrome c oxidase, prokaryotes (M00155)
F-type ATPase, prokaryotes and chloroplasts (M00157)
